Organism: Fulvimarina endophytica. Proteins placed by automatic annotation (unreviewed entries).

Sub-pathway: glutathione from L-cysteine and L-glutamate
Step 2 of 2: glutathione synthase (EC 6.3.2.3). Genes: gshB (DYI37_13590, A0A371X173)
  gamma-L-glutamyl-L-cysteine + glycine + ATP = glutathione + ADP + phosphate + H(+) [RHEA:13557]

Pathway: glutathione biosynthesis (sulfur metabolism) in Fulvimarina endophytica.
